Teichoic acid biosynthesis in Allobacillus salarius

Class: Cell wall biogenesis. Proteins placed by automatic annotation (unreviewed entries).

Member: N-acetylglucosaminyldiphosphoundecaprenol N-acetyl-beta-D-mannosaminyltransferase (EC 2.4.1.187). Genes: FPQ13_06285 (A0A556PMN5)
  UDP-N-acetyl-alpha-D-mannosamine + N-acetyl-alpha-D-glucosaminyl-di-trans,octa-cis-undecaprenyl diphosphate = N-acetyl-beta-D-mannosaminyl-(1->4)-N-acetyl-alpha-D-glucosaminyl di-trans,octa-cis-undecaprenyl diphosphate + UDP + H(+) [RHEA:16053]
